TCA cycle in Methyloglobulus morosus KoM1
Subsystem of EMBL GEMs Methyloglobulus morosus KoM1, a genome-scale metabolic model of Methyloglobulus morosus KoM1. It holds 3 reactions and 4 genes.
The model file names no subsystems; reactions are grouped by the subsystem or pathway that their identifiers have in BiGG, VMH, KEGG or MetaCyc, so a group may be only a fragment of its pathway.

1. Pyruvate carboxylase, EC 6.4.1.1
   ATP + Bicarbonate + Pyruvate => ADP + H+ + Oxaloacetate + Phosphate  (cytosol)
   Genes: WP_023494414.1

2. Pyruvate dehydrogenase (dihydrolipoamide dehydrogenase) reversible, EC 1.8.1.4
   NAD+ + Dihydrolipoamide => H+ + NADH + Lipoamide  (cytosol)
   Genes: WP_023494712.1 or WP_023494959.1

3. Oxoglutarate dehydrogenase (lipoamide), EC 1.2.4.2
   2-Oxoglutarate + H+ + Lipoamide <=> CO2 + S Succinyldihydrolipoamide  (cytosol)
   Genes: WP_036307445.1